Organism: Tolypothrix sp. PCC 7601, genome GCF_025677855.1 (Cyanobacteriota); 5 of 5 orthologous groups of one pathway present.

- GcvP1, Glycine cleavage system protein P (pyridoxal-binding), N-terminal domain (COG0403; EC 1.4.4.2): HG267_RS08530 (WP_045872920.1, 972 aa)
- GcvP2, Glycine cleavage system protein P (pyridoxal-binding), C-terminal domain (COG1003; EC 1.4.4.2): HG267_RS08530 (WP_045872920.1, 972 aa)
- GcvT, Glycine cleavage system protein T (aminomethyltransferase) (COG0404; EC 2.1.2.10): HG267_RS08550 (WP_045872923.1, 377 aa)
- GcvH, Glycine cleavage system protein H (lipoate-binding) (COG0509): HG267_RS08540 (WP_045872922.1, 129 aa)
- Lpd, Dihydrolipoyl dehydrogenase (COG1249; EC 1.8.1.4): HG267_RS07560 (WP_045872751.1, 515 aa), HG267_RS08575 (WP_045872926.1, 489 aa), HG267_RS10085 (WP_045869476.1, 459 aa), HG267_RS14120 (WP_045872553.1, 450 aa), HG267_RS21515 (WP_045867918.1, 475 aa)

Pathway or system: Glycine cleavage.
